# Protein processing in endoplasmic reticulum - Breviolum minutum Mf 1.05b.01 (Symbiodinium minutum Mf 1.05b.01)
KEGG pathway smin04141
Organism: Breviolum minutum Mf 1.05b.01 (Symbiodinium minutum Mf 1.05b.01) (Eukaryotes > Eukaryota > Sar > Alveolata)
Derived from the reference map by orthology, which does not show that the pathway is active here.
Class: Genetic Information Processing > Folding, sorting and degradation

Interactions and regulation (reference wiring, genes placed by orthology)
- symbB.v1.2.005404.t1 binds symbB.v1.2.014332.t2 group (symbB.v1.2.014332.t2, symbB.v1.2.014332.t3, symbB.v1.2.014333.t1, symbB.v1.2.014334.t1, symbB.v1.2.036987.t1, symbB.v1.2.026382.t1) and symbB.v1.2.027853.t1.
- symbB.v1.2.029111.t1 binds symbB.v1.2.015586.t1/symbB.v1.2.015587.t1.
- symbB.v1.2.003337.t1 binds symbB.v1.2.015586.t1/symbB.v1.2.015587.t1 and symbB.v1.2.028815.t1/symbB.v1.2.005008.t1.

Genes
- symbB.v1.2.009289.t1 (v1.2.009289.t1): - [K10956]
- symbB.v1.2.009606.t1 (v1.2.009606.t1): - [K10956]
- symbB.v1.2.033949.t1 (v1.2.033949.t1): - [K09481]
- symbB.v1.2.011624.t1 (v1.2.011624.t1): - [K09481]
- symbB.v1.2.017956.t1 (v1.2.017956.t1): - [K12275]
- symbB.v1.2.004262.t1 (v1.2.004262.t1): - [K09540]
- symbB.v1.2.017269.t1 (v1.2.017269.t1): - [K09540]
- symbB.v1.2.014213.t1 (v1.2.014213.t1): - [K09540]
- symbB.v1.2.013974.t1 (v1.2.013974.t1): - [K07151; EC 2.4.99.18]
- symbB.v1.2.022879.t1 (v1.2.022879.t1): - [K07151; EC 2.4.99.18]
- symbB.v1.2.036276.t1 (v1.2.036276.t1): - [K07151; EC 2.4.99.18]
- symbB.v1.2.036276.t2 (v1.2.036276.t2): - [K07151; EC 2.4.99.18]
- symbB.v1.2.021176.t1 (v1.2.021176.t1): - [K07151; EC 2.4.99.18]
- symbB.v1.2.034733.t1 (v1.2.034733.t1): - [K07151; EC 2.4.99.18]
- symbB.v1.2.029725.t1 (v1.2.029725.t1): - [K01228; EC 3.2.1.106]
- symbB.v1.2.014036.t1 (v1.2.014036.t1): - [K09486]
- symbB.v1.2.006004.t1 (v1.2.006004.t1): - [K09490; EC 5.6.1.10]
- symbB.v1.2.000034.t1 (v1.2.000034.t1): - [K09490; EC 5.6.1.10]
- symbB.v1.2.009726.t1 (v1.2.009726.t1): - [K09490; EC 5.6.1.10]
- symbB.v1.2.018267.t1 (v1.2.018267.t1): - [K09490; EC 5.6.1.10]
- symbB.v1.2.019009.t1 (v1.2.019009.t1): - [K09490; EC 5.6.1.10]
- symbB.v1.2.034171.t1 (v1.2.034171.t1): - [K09490; EC 5.6.1.10]
- symbB.v1.2.028589.t1 (v1.2.028589.t1): - [K09490; EC 5.6.1.10]
- symbB.v1.2.034323.t1 (v1.2.034323.t1): - [K09490; EC 5.6.1.10]
- symbB.v1.2.018894.t1 (v1.2.018894.t1): - [K09487]
- symbB.v1.2.025559.t1 (v1.2.025559.t1): - [K05546; EC 3.2.1.207]
- symbB.v1.2.008520.t1 (v1.2.008520.t1): - [K05546; EC 3.2.1.207]
- symbB.v1.2.001433.t1 (v1.2.001433.t1): - [K08288]
- symbB.v1.2.022996.t1 (v1.2.022996.t1): - [K08288]
- symbB.v1.2.024299.t1 (v1.2.024299.t1): - [K08288]
- symbB.v1.2.008661.t1 (v1.2.008661.t1): - [K08057]
- symbB.v1.2.018354.t1 (v1.2.018354.t1): - [K08057]
- symbB.v1.2.014291.t1 (v1.2.014291.t1): - [K08057]
- symbB.v1.2.038650.t1 (v1.2.038650.t1): - [K01230; EC 3.2.1.113]
- symbB.v1.2.009441.t1 (v1.2.009441.t1): - [K23741; EC 3.2.1.209]
- symbB.v1.2.009441.t2 (v1.2.009441.t2): - [K23741; EC 3.2.1.209]
- symbB.v1.2.032603.t1 (v1.2.032603.t1): - [K23741; EC 3.2.1.209]
- symbB.v1.2.025226.t1 (v1.2.025226.t1): - [K23741; EC 3.2.1.209]
- symbB.v1.2.027853.t1 (v1.2.027853.t1): - [K07953; EC 3.6.5.-]
- symbB.v1.2.005404.t1 (v1.2.005404.t1): - [K14004]
- symbB.v1.2.014332.t2 (v1.2.014332.t2): - [K14006]
- symbB.v1.2.014332.t3 (v1.2.014332.t3): - [K14006]
- symbB.v1.2.014333.t1 (v1.2.014333.t1): - [K14006]
- symbB.v1.2.014334.t1 (v1.2.014334.t1): - [K14006]
- symbB.v1.2.036987.t1 (v1.2.036987.t1): - [K14007]
- symbB.v1.2.026382.t1 (v1.2.026382.t1): - [K14007]
- symbB.v1.2.031596.t1 (v1.2.031596.t1): - [K11718; EC 2.4.1.-]
- symbB.v1.2.025088.t1 (v1.2.025088.t1): - [K09580; EC 5.3.4.1]
- symbB.v1.2.029762.t1 (v1.2.029762.t1): - [K09580; EC 5.3.4.1]
- symbB.v1.2.005361.t1 (v1.2.005361.t1): - [K09580; EC 5.3.4.1]
- symbB.v1.2.011543.t1 (v1.2.011543.t1): - [K09580; EC 5.3.4.1]
- symbB.v1.2.017312.t1 (v1.2.017312.t1): - [K09580; EC 5.3.4.1]
- symbB.v1.2.005463.t1 (v1.2.005463.t1): - [K09580; EC 5.3.4.1]
- symbB.v1.2.010140.t1 (v1.2.010140.t1): - [K09580; EC 5.3.4.1]
- symbB.v1.2.036600.t1 (v1.2.036600.t1): - [K09584; EC 5.3.4.1]
- symbB.v1.2.004903.t1 (v1.2.004903.t1): - [K09584; EC 5.3.4.1]
- symbB.v1.2.010286.t1 (v1.2.010286.t1): - [K09584; EC 5.3.4.1]
- symbB.v1.2.023030.t1 (v1.2.023030.t1): - [K09586]
- symbB.v1.2.005368.t1 (v1.2.005368.t1): - [K09586]
- symbB.v1.2.007267.t1 (v1.2.007267.t1): - [K09586]
- symbB.v1.2.009068.t1 (v1.2.009068.t1): - [K13984; EC 5.3.4.1]
- symbB.v1.2.029111.t1 (v1.2.029111.t1): - [K14012]
- symbB.v1.2.015586.t1 (v1.2.015586.t1): - [K13525]
- symbB.v1.2.015587.t1 (v1.2.015587.t1): - [K13525]
- symbB.v1.2.003337.t1 (v1.2.003337.t1): - [K14015]
- symbB.v1.2.028815.t1 (v1.2.028815.t1): - [K14016]
- symbB.v1.2.005008.t1 (v1.2.005008.t1): - [K14016]
- symbB.v1.2.016332.t1 (v1.2.016332.t1): - [K03283]
- symbB.v1.2.014797.t1 (v1.2.014797.t1): - [K03283]
- symbB.v1.2.008389.t1 (v1.2.008389.t1): - [K03283]
- symbB.v1.2.025479.t1 (v1.2.025479.t1): - [K03283]
- symbB.v1.2.025480.t1 (v1.2.025480.t1): - [K03283]
- symbB.v1.2.039109.t1 (v1.2.039109.t1): - [K03283]
- symbB.v1.2.034398.t1 (v1.2.034398.t1): - [K03283]
- symbB.v1.2.033454.t1 (v1.2.033454.t1): - [K03283]
- symbB.v1.2.041606.t1 (v1.2.041606.t1): - [K03283]
- symbB.v1.2.026931.t1 (v1.2.026931.t1): - [K03283]
- symbB.v1.2.026932.t1 (v1.2.026932.t1): - [K03283]
- symbB.v1.2.026932.t2 (v1.2.026932.t2): - [K03283]
- symbB.v1.2.026932.t3 (v1.2.026932.t3): - [K03283]
- symbB.v1.2.026933.t1 (v1.2.026933.t1): - [K03283]
- symbB.v1.2.026933.t2 (v1.2.026933.t2): - [K03283]
- symbB.v1.2.033563.t1 (v1.2.033563.t1): - [K03283]
- symbB.v1.2.016351.t1 (v1.2.016351.t1): - [K09503]
- symbB.v1.2.001543.t1 (v1.2.001543.t1): - [K09503]
- symbB.v1.2.001344.t1 (v1.2.001344.t1): - [K09503]
- symbB.v1.2.033132.t1 (v1.2.033132.t1): - [K04079]
- symbB.v1.2.029700.t1 (v1.2.029700.t1): - [K04079]
- symbB.v1.2.029704.t1 (v1.2.029704.t1): - [K04079]
- symbB.v1.2.029705.t1 (v1.2.029705.t1): - [K04079]
- symbB.v1.2.030748.t1 (v1.2.030748.t1): - [K04079]
- symbB.v1.2.018945.t1 (v1.2.018945.t1): - [K04079]
- symbB.v1.2.015892.t1 (v1.2.015892.t1): - [K04079]
- symbB.v1.2.012860.t1 (v1.2.012860.t1): - [K09562]
- symbB.v1.2.040850.t1 (v1.2.040850.t1): - [K13993]
- symbB.v1.2.035124.t1 (v1.2.035124.t1): - [K13719; EC 3.1.2.-]
- symbB.v1.2.035124.t2 (v1.2.035124.t2): - [K13719; EC 3.1.2.-]
- symbB.v1.2.007773.t1 (v1.2.007773.t1): - [K13719; EC 3.1.2.-]
- symbB.v1.2.006089.t1 (v1.2.006089.t1): - [K13719; EC 3.1.2.-]
- symbB.v1.2.002621.t1 (v1.2.002621.t1): - [K14018]
- symbB.v1.2.021833.t1 (v1.2.021833.t1): - [K10839]
- symbB.v1.2.023245.t1 (v1.2.023245.t1): - [K10839]
- symbB.v1.2.031066.t1 (v1.2.031066.t1): - [K04523]
- symbB.v1.2.008917.t1 (v1.2.008917.t1): - [K04523]
- symbB.v1.2.002253.t1 (v1.2.002253.t1): - [K04523]
- symbB.v1.2.010617.t1 (v1.2.010617.t1): - [K10597; EC 2.3.2.27]
- symbB.v1.2.032343.t1 (v1.2.032343.t1): - [K03237]
- symbB.v1.2.032344.t1 (v1.2.032344.t1): - [K03237]
- symbB.v1.2.002755.t1 (v1.2.002755.t1): - [K04554; EC 2.3.2.23]
- symbB.v1.2.000601.t1 (v1.2.000601.t1): - [K04554; EC 2.3.2.23]
- symbB.v1.2.017470.t1 (v1.2.017470.t1): - [K10575; EC 2.3.2.23]
- symbB.v1.2.015053.t1 (v1.2.015053.t1): - [K10575; EC 2.3.2.23]
- symbB.v1.2.035763.t1 (v1.2.035763.t1): - [K10601; EC 2.3.2.27]
- symbB.v1.2.024713.t1 (v1.2.024713.t1): - [K14026]
- symbB.v1.2.023043.t1 (v1.2.023043.t1): - [K06689; EC 2.3.2.23]
- symbB.v1.2.032977.t1 (v1.2.032977.t1): - [K06689; EC 2.3.2.23]
- symbB.v1.2.004874.t1 (v1.2.004874.t1): - [K06689; EC 2.3.2.23]
- symbB.v1.2.013626.t1 (v1.2.013626.t1): - [K06689; EC 2.3.2.23]
- symbB.v1.2.004875.t1 (v1.2.004875.t1): - [K06689; EC 2.3.2.23]
- symbB.v1.2.005788.t1 (v1.2.005788.t1): - [K03868; EC 2.3.2.32]
- symbB.v1.2.024830.t1 (v1.2.024830.t1): - [K03347]
